Phytohormone action > abscisic acid > perception and signalling > receptor activities > regulatory phosphatase positive regulator (EAR1)
Brassica rapa, MapMan bin assignment (PLAZA 5.0)

Identifier: 11.1.2.1.3
Parent bin: Phytohormone action > abscisic acid > perception and signalling > receptor activities

Genes assigned to this bin (3):
- BraA10t43947Z
- BraA03t10371Z
- BraA02t05637Z
